One subsystem of EMBL GEMs Rheinheimera texasensis DSM 17496, a genome-scale metabolic model of Rheinheimera texasensis DSM 17496: 3 reactions and 1 gene.
The model file names no subsystems; reactions are grouped by the subsystem or pathway that their identifiers have in BiGG, VMH, KEGG or MetaCyc, so a group may be only a fragment of its pathway.

1. Benzoylsuccinyl-CoA thiolase
   Coenzyme A + 4 H+ + O-Succinylbenzoyl-CoA <=> Succinyl-CoA + Benzoyl-CoA  (cytosol)

2. Succinyl:benzoate CoA transferase
   4 H+ + Succinyl-CoA + Benzoate <=> Succinate + Benzoyl-CoA  (cytosol)
   Genes: WP_031568330.1

3. Succinyl:4-hydroxybenzoate CoA transferase
   4-Hydroxybenzoate + Succinyl-CoA <=> Succinate + 4 hydroxybenoyl CoA  (cytosol)
   Genes: WP_031568330.1

Subsystem: Aromatic Compound degradation